One subsystem of Gut microbiome atlas model msp_0739c, a genome-scale metabolic model of Prevotella timonensis (metagenomic species pangenome msp_0739c): 6 reactions.
The model file names no subsystems; reactions are grouped by the subsystem or pathway that their identifiers have in BiGG, VMH, KEGG or MetaCyc, so a group may be only a fragment of its pathway.

1. Nalpha-(beta-alanyl)-L-histidine hydrolase, EC 3.4.13.3, 3.4.13.20
   H2O + Carnosine <-> beta-Alanine + L-Histidine  (cytosol)

2. L-Histidine ammonia-lyase, EC 4.3.1.3
   L-Histidine <-> NH3 + Urocanate  (cytosol)

3. 4-imidazolone-5-propanoate amidohydrolase, EC 3.5.2.7
   H2O + 4-Imidazolone-5-propanoate -> N-Formimino-L-glutamate  (cytosol)

4. 4,5-Dihydro-4-oxo-5-imidazolepropanoate hydro-lyase, EC 4.2.1.49
   4-Imidazolone-5-propanoate -> H2O + Urocanate  (cytosol)

5. L-Histidinol-phosphate phosphohydrolase, EC 3.1.3.15
   H2O + L-histidinol-phosphate -> Phosphate + H+ + L-Histidinol  (cytosol)

6. 5-Amino-2-oxopentanoate:2-oxoglutarate aminotransferase, EC 2.6.1.9
   2-Oxoglutarate + L-histidinol-phosphate <-> L-Glutamate + imidazole acetol-phosphate  (cytosol)

Subsystem: Histidine metabolism